Guanine degradation in Herbaspirillum seropedicae SmR1

Class: Purine metabolism. Proteins placed by automatic annotation (unreviewed entries).

Sub-pathway: xanthine from guanine
Step 1 of 1: guanine deaminase (EC 3.5.4.3). Genes: guaD (Hsero_3265, D8J1W3)
  guanine + H2O + H(+) = xanthine + NH4(+) [RHEA:14665]
